Organism: Hymenobacter jeollabukensis. Proteins placed by automatic annotation (unreviewed entries).

Sub-pathway: UDP-alpha-D-glucuronate from UDP-alpha-D-glucose
Step 1 of 1: UDP-glucose 6-dehydrogenase (EC 1.1.1.22). Genes: FDY95_11535 (A0A5R8WRC2), FDY95_03740 (A0A5R8WY67)
  UDP-alpha-D-glucose + 2 NAD(+) + H2O = UDP-alpha-D-glucuronate + 2 NADH + 3 H(+) [RHEA:23596]

Pathway: UDP-alpha-D-glucuronate biosynthesis (nucleotide-sugar biosynthesis) in Hymenobacter jeollabukensis.
